One subsystem of EMBL GEMs Crinalium epipsammum PCC 9333, a genome-scale metabolic model of Crinalium epipsammum PCC 9333: 72 reactions and 49 genes.
The model file names no subsystems; reactions are grouped by the subsystem or pathway that their identifiers have in BiGG, VMH, KEGG or MetaCyc, so a group may be only a fragment of its pathway.

- Adenine + H+ + H2O -> Hypoxanthine + Ammonium in the cytosol. Adenine deaminase (EC 3.5.4.2), encoded by WP_051035375.1.
- H2O + Hypoxanthine + NAD+ -> H+ + NADH + Xanthine in the cytosol. Hypoxanthine dehydrogenase (EC 1.17.1.4), encoded by WP_015202491.1 or WP_015202492.1.
- H2O + NAD+ + Xanthine -> H+ + NADH + Urate in the cytosol. Xanthine dehydrogenase (EC 1.17.1.4), encoded by WP_015202491.1 or WP_015202492.1.
- 5-Phospho-alpha-D-ribose 1-diphosphate + Xanthine -> Diphosphate + Xanthosine 5'-phosphate in the cytosol. Xanthine phosphoribosyltransferase (EC 2.4.2.8), encoded by WP_015203930.1.
- Hypoxanthine + 5-Phospho-alpha-D-ribose 1-diphosphate -> IMP + Diphosphate in the cytosol. Hypoxanthine phosphoribosyltransferase (Hypoxanthine) (EC 2.4.2.8), encoded by WP_015203930.1.
- AMP + ATP <-> 2 ADP in the cytosol. Adenylate kinase (EC 2.7.4.3), encoded by WP_015203281.1.
- ATP -> CAMP + Diphosphate in the cytosol. Adenylate cyclase (EC 4.6.1.1), encoded by WP_015202669.1 or WP_015203394.1 or WP_015203756.1.
- CAMP + H2O -> AMP + H+ in the cytosol. 3',5'-cyclic-nucleotide phosphodiesterase (EC 3.1.4.53), encoded by WP_015204608.1 or WP_015204907.1.
- ADPribose + H2O -> AMP + 2 H+ + Alpha-D-Ribose 5-phosphate in the cytosol. ADPribose diphosphatase (EC 3.6.1.13), encoded by WP_015202982.1 or WP_015203060.1 or WP_015203978.1 or WP_015205034.1 or WP_015205353.1.
- Adenine + 5-Phospho-alpha-D-ribose 1-diphosphate -> AMP + Diphosphate in the cytosol. Adenine phosphoribosyltransferase (EC 2.4.2.8), encoded by WP_015204006.1.
- 2 ATP + H+ -> P1,P4-Bis(5'-adenosyl) tetraphosphate + Diphosphate in the cytosol. Ap4A synthetase (EC 2.7.7), encoded by WP_015201364.1.
- P1,P4-Bis(5'-adenosyl) tetraphosphate + H2O -> 2 ADP + 2 H+ in the cytosol. Ap4A hydrolase (EC 3.6.1.41), encoded by WP_015203670.1.
- ATP + H+ + H2O -> ITP + Ammonium in the cytosol. ATP amine hydrolysis (spontaneous) (EC 3.5.4.18), spontaneous (no gene).
- H2O + ITP -> H+ + IDP + Phosphate in the cytosol. Nucleoside-triphosphatase (ITP) (EC 3.6.1.5), encoded by WP_015204744.1.
- H2O + ITP -> H+ + IMP + Diphosphate in the cytosol. Nucleoside triphosphate pyrophosphorylase (itp) (EC 3.6.1.8), encoded by WP_015203018.1.
- Cytosine + H+ + H2O -> Ammonium + Uracil in the cytosol. Cytosine deaminase (EC 3.5.4.1), encoded by WP_051035395.1.
- Deoxyuridine + Phosphate <-> 2-Deoxy-D-ribose 1-phosphate + Uracil in the cytosol. Deoxyuridine phosphorylase (EC 2.4.2.4), no gene assigned.
- Phosphate + Thymidine <-> 2-Deoxy-D-ribose 1-phosphate + Thymine in the cytosol. Thymidine phosphorylase (EC 2.4.2.4), no gene assigned.
- Phosphate + Uridine <-> Alpha-D-Ribose 1-phosphate + Uracil in the cytosol. Pyrimidine-nucleoside phosphorylase (uracil) (EC 2.4.2.3), no gene assigned.
- 5-Phospho-alpha-D-ribose 1-diphosphate + Uracil -> Diphosphate + UMP in the cytosol. Uracil phosphoribosyltransferase (EC 2.4.2.9), encoded by WP_015204521.1 or WP_015205558.1.
- H2O + UMP -> Phosphate + Uridine in the cytosol. 5'-nucleotidase (UMP) (EC 3.1.3.5), encoded by WP_015203813.1.
- ATP + UMP <-> ADP + UDP in the cytosol. UMP kinase (EC 2.7.4.4), encoded by WP_015203960.1 or WP_015205402.1.
- ATP + CMP <-> ADP + CDP in the cytosol. Cytidylate kinase (CMP) (EC 2.7.4.25), encoded by WP_015203960.1 or WP_015205402.1.
- ATP + CDP <-> ADP + CTP in the cytosol. Nucleoside-diphosphate kinase (ATP:CDP) (EC 2.7.4.6), encoded by WP_041226544.1.
- CTP + H2O -> CDP + H+ + Phosphate in the cytosol. Nucleoside-triphosphatase (CTP) (EC 3.6.1.5), encoded by WP_015204744.1.
- CDP + H+ + Phosphoenolpyruvate -> CTP + Pyruvate in the cytosol. Pyruvate kinase(4) (EC 2.7.1.40), encoded by WP_015202397.1.
- CTP + H2O -> CMP + H+ + Diphosphate in the cytosol. Nucleoside triphosphate pyrophosphorylase (ctp) (EC 3.6.1.8), encoded by WP_015202138.1.
- CDP + Reduced thioredoxin -> DCDP + H2O + Oxidized thioredoxin in the cytosol. Ribonucleoside-diphosphate reductase (CDP) (EC 1.17.4.1), encoded by WP_015204764.1.
- ATP + DCMP <-> ADP + DCDP in the cytosol. Cytidylate kinase (dCMP) (EC 2.7.4.25), encoded by WP_015205402.1.
- ATP + DCDP <-> ADP + DCTP in the cytosol. Nucleoside-diphosphate kinase (ATP:dCDP) (EC 2.7.4.6), encoded by WP_041226544.1.
- DCTP + H2O -> DCMP + H+ + Diphosphate in the cytosol. Nucleoside triphosphate pyrophosphorylase (dctp) (EC 3.6.1.65), encoded by WP_015203060.1.
- ATP + DAMP <-> ADP + DADP in the cytosol. Deoxyadenylate kinase (EC 2.7.4.3), encoded by WP_015203281.1 or WP_015205357.1.
- ATP + DADP <-> ADP + DATP in the cytosol. Nucleoside-diphosphate kinase (ATP:dADP) (EC 2.7.4.6), encoded by WP_041226544.1.
- 2 GTP -> 2 Diphosphate + Cyclic diguanosine monophosphate in the cytosol. Diguanylate cyclase, encoded by WP_015201186.1 or WP_015202462.1 or WP_015202871.1 or WP_015203192.1 or WP_015204102.1 or WP_015204905.1 or WP_015204978.1 or WP_015205287.1.
- GTP + 2 H2O -> GMP + 2 H+ + 2 Phosphate in the cytosol. GTP diphosphohydrolase (EC 3.6.1.5), encoded by WP_041226670.1.
- ATP + GMP <-> ADP + GDP in the cytosol. Guanylate kinase (GMP:ATP) (EC 2.7.4.8), encoded by WP_015202444.1.
- GMP + H2O -> Guanosine + Phosphate in the cytosol. 5'-nucleotidase (GMP) (EC 3.1.3.5), no gene assigned.
- ATP + Guanosine -> ADP + GMP + H+ in the cytosol. Guanosine kinase (EC 2.7.1.73), encoded by WP_015201746.1.
- GTP + H+ + H2O -> Ammonium + XTP in the cytosol. GTP amine hydrolysis (spontaneous), spontaneous (no gene).
- H2O + XTP -> H+ + Diphosphate + Xanthosine 5'-phosphate in the cytosol. Nucleoside triphosphate pyrophosphorylase (xtp) (EC 3.6.1.66), encoded by WP_015203018.1.
- GTP -> 3',5'-Cyclic GMP + Diphosphate in the cytosol. Guanylate cyclase (EC 4.6.1.2), encoded by WP_015203394.1.
- 3',5'-Cyclic GMP + H2O -> GMP + H+ in the cytosol. 3',5'-cyclic-nucleotide phosphodiesterase (EC 3.1.4.35), encoded by WP_015204907.1.
- Guanine + 5-Phospho-alpha-D-ribose 1-diphosphate -> GMP + Diphosphate in the cytosol. Guanine phosphoribosyltransferase (EC 2.4.2.8), encoded by WP_015203930.1.
- H2O + 5-Phosphoguanylyl(3->5)guanosine -> 2 GMP + H+ in the cytosol. Linear diguanylate phosphodiesterase, no gene assigned.
- ATP + GDP <-> ADP + GTP in the cytosol. Nucleoside-diphosphate kinase (ATP:GDP) (EC 2.7.4.6), encoded by WP_041226544.1.
- ATP + UDP <-> ADP + UTP in the cytosol. Nucleoside-diphosphate kinase (ATP:UDP) (EC 2.7.4.6), encoded by WP_041226544.1.
- H2O + UTP -> H+ + Diphosphate + UMP in the cytosol. Nucleoside triphosphate pyrophosphorylase (utp) (EC 3.6.1.8), encoded by WP_015202138.1.
- ATP + H+ + Nicotinate D-ribonucleotide <-> Deamino-NAD+ + Diphosphate in the cytosol. Nicotinate-nucleotide adenylyltransferase (EC 2.7.7.18), encoded by WP_041226162.1.
- CMP + H2O -> Cytidine + Phosphate in the cytosol. 5'-nucleotidase (CMP) (EC 3.1.3.91), encoded by WP_015202656.1 or WP_041226340.1.
- ATP + Cytidine -> ADP + CMP + H+ in the cytosol. ATP:cytidine 5'-phosphotransferase (EC 2.7.1.48), no gene assigned.
- AMP + H2O -> Adenosine + Phosphate in the cytosol. 5'-nucleotidase (AMP) (EC 3.1.3.5), encoded by WP_015202656.1 or WP_041226340.1.
- Adenosine + H+ + H2O -> Inosine + Ammonium in the cytosol. Adenosine deaminase (EC 3.5.4.4), encoded by WP_015204118.1.
- ATP + Inosine -> ADP + H+ + IMP in the cytosol. Insosine kinase (EC 2.7.1.73), encoded by WP_015201746.1.
- GTP + H2O -> GDP + H+ + Phosphate in the cytosol. Nucleoside-triphosphatase (GTP) (EC 3.6.5.6), encoded by WP_015204744.1.
- GTP + H2O -> GMP + H+ + Diphosphate in the cytosol. Nucleoside triphosphate pyrophosphorylase (gtp) (EC 3.6.1.8), encoded by WP_015202138.1 or WP_041226107.1.
- H+ + Phosphoenolpyruvate + UDP -> Pyruvate + UTP in the cytosol. Pyruvate kinase(2) (EC 2.7.1.40), encoded by WP_015202397.1.
- GDP + H+ + Phosphoenolpyruvate -> GTP + Pyruvate in the cytosol. Pyruvate kinase(3) (EC 2.7.1.40), encoded by WP_015202397.1.
- ADP + Reduced thioredoxin -> DADP + H2O + Oxidized thioredoxin in the cytosol. Ribonucleoside-diphosphate reductase (ADP) (EC 1.17.4.1), encoded by WP_015204764.1.
- GDP + Reduced thioredoxin -> DGDP + H2O + Oxidized thioredoxin in the cytosol. Ribonucleoside-diphosphate reductase (GDP) (EC 1.17.4.1), encoded by WP_015204764.1.
- ATP + DGMP <-> ADP + DGDP in the cytosol. Deoxyguanylate kinase (dGMP:ATP) (EC 2.7.4.8), no gene assigned.
- ATP + DGDP <-> ADP + DGTP in the cytosol. Nucleoside-diphosphate kinase (ATP:dGDP) (EC 2.7.4.6), encoded by WP_041226544.1.
- DGTP + H2O -> DGMP + H+ + Diphosphate in the cytosol. Nucleoside triphosphate pyrophosphorylase (dgtp) (EC 3.6.1.19), encoded by WP_041226107.1.
- Reduced thioredoxin + UDP -> DUDP + H2O + Oxidized thioredoxin in the cytosol. Ribonucleoside-diphosphate reductase (UDP) (EC 1.17.4.1), encoded by WP_015204764.1.
- ATP + DUDP <-> ADP + DUTP in the cytosol. Nucleoside-diphosphate kinase (ATP:dUDP) (EC 2.7.4.6), encoded by WP_041226544.1.
- DUTP + H2O -> DUMP + H+ + Diphosphate in the cytosol. DUTP diphosphatase (EC 3.6.1.23), encoded by WP_015203060.1 or WP_015205508.1.
- DUMP + H2O -> Deoxyuridine + Phosphate in the cytosol. 5'-nucleotidase (dUMP) (EC 3.1.3.89), encoded by WP_015203813.1.
- ATP + DUMP <-> ADP + DUDP in the cytosol. Uridylate kinase (dUMP) (EC 2.7.4.9), encoded by WP_015205402.1.
- ATP + DTMP <-> ADP + DTDP in the cytosol. DTMP kinase (EC 2.7.4.9), encoded by WP_015203223.1.
- ATP + DTDP <-> ADP + DTTP in the cytosol. Nucleoside-diphosphate kinase (ATP:dTDP) (EC 2.7.4.6), encoded by WP_041226544.1.
- DTTP + H2O -> DTMP + H+ + Diphosphate in the cytosol. Nucleoside triphosphate pyrophosphorylase (dttp) (EC 3.6.1.19), encoded by WP_015203060.1.
- DTMP + H2O -> Phosphate + Thymidine in the cytosol. 5'-nucleotidase (dTMP) (EC 3.1.3.89), encoded by WP_015203813.1.
- ATP + Thymidine -> ADP + DTMP + H+ in the cytosol. Thymidine kinase (ATP:thymidine) (EC 2.7.1.21), no gene assigned.

Genes: WP_015204118.1, WP_051035375.1, WP_015203281.1, WP_015202669.1, WP_015203394.1, WP_015203756.1, WP_015202982.1, WP_015203060.1, WP_015203978.1, WP_015205034.1, WP_015205353.1, WP_015204006.1, WP_015203670.1, WP_015201364.1, WP_051035395.1, WP_015203960.1, WP_015205402.1, WP_015205357.1, WP_015201186.1, WP_015202462.1, WP_015202871.1, WP_015203192.1, WP_015204102.1, WP_015204905.1, WP_015204978.1, WP_015205287.1, WP_015203223.1, WP_015205508.1, WP_015202444.1, WP_015201746.1, WP_041226670.1, WP_015203930.1, WP_015202491.1, WP_015202492.1, WP_041226544.1, WP_041226162.1, WP_015203813.1, WP_015202656.1, WP_041226340.1, WP_015204744.1, WP_041226107.1, WP_015203018.1, WP_015202138.1, WP_015204608.1, WP_015204907.1, WP_015202397.1, WP_015204764.1, WP_015204521.1, WP_015205558.1

Subsystem: Nucleotide Salvage Pathway